Organism: Blastomyces silverae. Proteins placed by automatic annotation (unreviewed entries).

Member: trimethyllysine dioxygenase (EC 1.14.11.8). Genes: EMPG_09419 (A0A0H1BNN1)
  N(6),N(6),N(6)-trimethyl-L-lysine + 2-oxoglutarate + O2 = (3S)-3-hydroxy-N(6),N(6),N(6)-trimethyl-L-lysine + succinate + CO2 [RHEA:14181]

Pathway: carnitine biosynthesis (amine and polyamine biosynthesis) in Blastomyces silverae.
